Organism: Jatropha curcas
Source: PlantRegMap
Method: promoter scan with the factor's binding motif, no further support

Genes with the motif in their promoter (543):
Jcr4S00002.390, Jcr4S00004.360, Jcr4S00005.50, Jcr4S00005.70, Jcr4S00013.190, Jcr4S00022.110, Jcr4S00023.50, Jcr4S00026.10, Jcr4S00037.60, Jcr4S00042.80, Jcr4S00044.10, Jcr4S00045.230, Jcr4S00051.10, Jcr4S00052.40, Jcr4S00053.60, Jcr4S00055.70, Jcr4S00064.150, Jcr4S00065.150, Jcr4S00065.40, Jcr4S00070.120, Jcr4S00080.40, Jcr4S00083.50, Jcr4S00098.170, Jcr4S00100.230, Jcr4S00111.130,
Jcr4S00118.140, Jcr4S00119.30, Jcr4S00122.170, Jcr4S00124.20, Jcr4S00126.30, Jcr4S00126.60, Jcr4S00128.140, Jcr4S00132.30, Jcr4S00137.20, Jcr4S00149.100, Jcr4S00164.50, Jcr4S00178.20, Jcr4S00179.80, Jcr4S00233.40, Jcr4S00242.80, Jcr4S00243.30, Jcr4S00246.30, Jcr4S00262.90, Jcr4S00265.70, Jcr4S00269.150, Jcr4S00283.100, Jcr4S00305.10, Jcr4S00314.70, Jcr4S00318.40, Jcr4S00320.150,
Jcr4S00327.30, Jcr4S00334.50, Jcr4S00342.40, Jcr4S00359.70, Jcr4S00385.40, Jcr4S00408.70, Jcr4S00408.80, Jcr4S00409.50, Jcr4S00446.120, Jcr4S00446.50, Jcr4S00458.60, Jcr4S00470.50, Jcr4S00472.70, Jcr4S00476.20, Jcr4S00479.10, Jcr4S00489.10, Jcr4S00501.20, Jcr4S00501.40, Jcr4S00512.60, Jcr4S00512.80, Jcr4S00537.60, Jcr4S00541.20, Jcr4S00547.50, Jcr4S00552.110, Jcr4S00566.100,
Jcr4S00568.10, Jcr4S00570.40, Jcr4S00575.50, Jcr4S00579.60, Jcr4S00585.50, Jcr4S00586.40, Jcr4S00592.90, Jcr4S00610.60, Jcr4S00614.60, Jcr4S00617.80, Jcr4S00646.100, Jcr4S00663.10, Jcr4S00674.20, Jcr4S00693.10, Jcr4S00696.40, Jcr4S00706.40, Jcr4S00722.60, Jcr4S00724.20, Jcr4S00726.20, Jcr4S00757.20, Jcr4S00776.20, Jcr4S00782.20, Jcr4S00795.40, Jcr4S00828.50, Jcr4S00838.60,
Jcr4S00843.20, Jcr4S00846.70, Jcr4S00848.50, Jcr4S00855.50, Jcr4S00877.10, Jcr4S00889.10, Jcr4S00895.60, Jcr4S00911.20, Jcr4S00917.50, Jcr4S00920.30, Jcr4S00922.100, Jcr4S00925.40, Jcr4S00928.20, Jcr4S00982.90, Jcr4S00998.60, Jcr4S01011.30, Jcr4S01017.10, Jcr4S01082.30, Jcr4S01106.10, Jcr4S01121.90, Jcr4S01122.70, Jcr4S01124.50, Jcr4S01134.40, Jcr4S01137.10, Jcr4S01151.20,
Jcr4S01161.50, Jcr4S01179.40, Jcr4S01215.160, Jcr4S01221.70, Jcr4S01223.20, Jcr4S01229.20, Jcr4S01230.20, Jcr4S01242.30, Jcr4S01242.40, Jcr4S01258.10, Jcr4S01262.20, Jcr4S01292.60, Jcr4S01312.50, Jcr4S01323.30, Jcr4S01334.30, Jcr4S01358.10, Jcr4S01370.20, Jcr4S01384.30, Jcr4S01401.10, Jcr4S01416.20, Jcr4S01423.20, Jcr4S01426.80, Jcr4S01466.40, Jcr4S01467.10, Jcr4S01519.30,
Jcr4S01525.30, Jcr4S01570.20, Jcr4S01577.50, Jcr4S01640.20, Jcr4S01650.80, Jcr4S01667.20, Jcr4S01673.10, Jcr4S01732.150, Jcr4S01747.80, Jcr4S01774.30, Jcr4S01774.50, Jcr4S01790.40, Jcr4S01857.20, Jcr4S01857.50, Jcr4S01867.40, Jcr4S01878.60, Jcr4S01904.40, Jcr4S01915.50, Jcr4S01924.40, Jcr4S01937.10, Jcr4S01941.30, Jcr4S01974.90, Jcr4S01976.10, Jcr4S01978.10, Jcr4S01985.40,
Jcr4S01990.50, Jcr4S02000.20, Jcr4S02009.10, Jcr4S02034.20, Jcr4S02043.30, Jcr4S02056.20, Jcr4S02058.20, Jcr4S02084.30, Jcr4S02093.20, Jcr4S02115.50, Jcr4S02122.20, Jcr4S02147.80, Jcr4S02160.40, Jcr4S02186.40, Jcr4S02249.30, Jcr4S02260.30, Jcr4S02296.50, Jcr4S02310.10, Jcr4S02327.20, Jcr4S02331.20, Jcr4S02351.10, Jcr4S02355.10, Jcr4S02394.20, Jcr4S02401.20, Jcr4S02432.10,
Jcr4S02450.10, Jcr4S02497.70, Jcr4S02536.20, Jcr4S02545.30, Jcr4S02587.10, Jcr4S02589.50, Jcr4S02669.40, Jcr4S02740.30, Jcr4S02755.10, Jcr4S02769.70, Jcr4S02836.10, Jcr4S02856.30, Jcr4S02858.30, Jcr4S02859.20, Jcr4S02873.10, Jcr4S02879.60, Jcr4S02884.60, Jcr4S02914.30, Jcr4S02927.10, Jcr4S02983.20, Jcr4S03000.60, Jcr4S03049.20, Jcr4S03063.20, Jcr4S03120.40, Jcr4S03140.20,
Jcr4S03143.50, Jcr4S03146.40, Jcr4S03157.10, Jcr4S03189.20, Jcr4S03236.40, Jcr4S03270.20, Jcr4S03272.20, Jcr4S03286.10, Jcr4S03383.10, Jcr4S03410.60, Jcr4S03445.10, Jcr4S03470.40, Jcr4S03500.20, Jcr4S03576.30, Jcr4S03577.30, Jcr4S03633.20, Jcr4S03655.30, Jcr4S03704.30, Jcr4S03818.10, Jcr4S03820.10, Jcr4S03859.10, Jcr4S03865.30, Jcr4S03887.30, Jcr4S03975.10, Jcr4S04081.20,
Jcr4S04115.20, Jcr4S04144.20, Jcr4S04149.10, Jcr4S04150.40, Jcr4S04166.10, Jcr4S04205.20, Jcr4S04239.20, Jcr4S04251.30, Jcr4S04281.50, Jcr4S04285.70, Jcr4S04297.30, Jcr4S04303.30, Jcr4S04357.10, Jcr4S04388.10, Jcr4S04408.10, Jcr4S04481.10, Jcr4S04481.20, Jcr4S04489.10, Jcr4S04507.50, Jcr4S04612.10, Jcr4S04633.50, Jcr4S04651.10, Jcr4S04668.10, Jcr4S04684.30, Jcr4S04693.10,
Jcr4S04739.60, Jcr4S04746.40, Jcr4S04746.50, Jcr4S04748.10, Jcr4S04749.30, Jcr4S04939.10, Jcr4S04943.30, Jcr4S05004.20, Jcr4S05019.40, Jcr4S05044.30, Jcr4S05109.20, Jcr4S05156.20, Jcr4S05158.20, Jcr4S05165.20, Jcr4S05185.30, Jcr4S05220.10, Jcr4S05252.30, Jcr4S05253.10, Jcr4S05258.20, Jcr4S05275.30, Jcr4S05285.10, Jcr4S05320.20, Jcr4S05341.30, Jcr4S05370.30, Jcr4S05436.20,
Jcr4S05441.40, Jcr4S05631.20, Jcr4S05661.20, Jcr4S05677.20, Jcr4S05688.50, Jcr4S05740.10, Jcr4S05775.50, Jcr4S05780.10, Jcr4S05807.10, Jcr4S05815.40, Jcr4S05899.20, Jcr4S05899.40, Jcr4S05947.10, Jcr4S06065.40, Jcr4S06072.10, Jcr4S06123.10, Jcr4S06148.40, Jcr4S06166.60, Jcr4S06192.40, Jcr4S06205.10, Jcr4S06257.20, Jcr4S06267.60, Jcr4S06289.20, Jcr4S06306.10, Jcr4S06353.20,
Jcr4S06445.10, Jcr4S06483.20, Jcr4S06500.10, Jcr4S06598.10, Jcr4S06621.10, Jcr4S06661.10, Jcr4S06721.20, Jcr4S06733.20, Jcr4S06785.50, Jcr4S06825.20, Jcr4S06832.10, Jcr4S06875.10, Jcr4S06897.60, Jcr4S06953.20, Jcr4S06968.50, Jcr4S07056.30, Jcr4S07105.40, Jcr4S07204.10, Jcr4S07215.60, Jcr4S07276.10, Jcr4S07369.10, Jcr4S07418.20, Jcr4S07474.10, Jcr4S07480.20, Jcr4S07493.10,
Jcr4S07640.10, Jcr4S07730.20, Jcr4S07739.10, Jcr4S07796.10, Jcr4S07840.20, Jcr4S07879.20, Jcr4S07879.30, Jcr4S07891.20, Jcr4S07961.10, Jcr4S07966.20, Jcr4S08052.10, Jcr4S08075.10, Jcr4S08101.10, Jcr4S08110.50, Jcr4S08157.20, Jcr4S08171.30, Jcr4S08200.20, Jcr4S08266.50, Jcr4S08318.10, Jcr4S08345.20, Jcr4S08349.20, Jcr4S08508.10, Jcr4S08543.10, Jcr4S08551.10, Jcr4S08599.20,
Jcr4S08692.20, Jcr4S08738.30, Jcr4S08790.20, Jcr4S08793.10, Jcr4S08802.30, Jcr4S08981.10, Jcr4S08981.20, Jcr4S09088.20, Jcr4S09224.20, Jcr4S09224.30, Jcr4S09273.20, Jcr4S09385.40, Jcr4S09444.10, Jcr4S09471.10, Jcr4S09488.20, Jcr4S09626.10, Jcr4S09727.10, Jcr4S09744.10, Jcr4S09758.30, Jcr4S09894.10, Jcr4S10071.10, Jcr4S10135.20, Jcr4S10300.10, Jcr4S10310.20, Jcr4S10519.40,
Jcr4S10519.50, Jcr4S10525.10, Jcr4S10571.10, Jcr4S10634.10, Jcr4S10656.20, Jcr4S10674.20, Jcr4S10716.20, Jcr4S10792.10, Jcr4S10885.10, Jcr4S10918.20, Jcr4S11008.20, Jcr4S11082.20, Jcr4S11103.20, Jcr4S11139.20, Jcr4S11189.10, Jcr4S11341.20, Jcr4S11411.10, Jcr4S11542.10, Jcr4S11580.30, Jcr4S11582.10, Jcr4S11638.20, Jcr4S11648.10, Jcr4S11678.10, Jcr4S11910.10, Jcr4S11985.10,
Jcr4S12258.10, Jcr4S12298.10, Jcr4S12354.20, Jcr4S12369.10, Jcr4S12376.10, Jcr4S12484.10, Jcr4S12638.10, Jcr4S12807.20, Jcr4S12832.10, Jcr4S12839.10, Jcr4S12849.20, Jcr4S12850.20, Jcr4S12915.30, Jcr4S13021.20, Jcr4S13092.10, Jcr4S13123.10, Jcr4S13147.10, Jcr4S13212.40, Jcr4S13218.20, Jcr4S13297.10, Jcr4S13350.10, Jcr4S13578.40, Jcr4S13900.20, Jcr4S13905.30, Jcr4S14027.10,
Jcr4S14099.10, Jcr4S14144.20, Jcr4S14245.10, Jcr4S14293.10, Jcr4S14447.10, Jcr4S14669.10, Jcr4S14792.10, Jcr4S14858.10, Jcr4S15089.10, Jcr4S15349.20, Jcr4S15758.20, Jcr4S15777.10, Jcr4S15836.10, Jcr4S16010.10, Jcr4S16172.10, Jcr4S16192.10, Jcr4S16255.10, Jcr4S16418.20, Jcr4S16636.10, Jcr4S16727.30, Jcr4S16775.30, Jcr4S16913.20, Jcr4S16980.10, Jcr4S17367.10, Jcr4S17418.10,
Jcr4S17581.10, Jcr4S17721.10, Jcr4S17766.10, Jcr4S18324.10, Jcr4S19493.20, Jcr4S19698.20, Jcr4S19713.20, Jcr4S19805.10, Jcr4S20303.20, Jcr4S20347.10, Jcr4S20388.40, Jcr4S20607.10, Jcr4S20846.10, Jcr4S20921.10, Jcr4S21237.10, Jcr4S21364.10, Jcr4S21368.20, Jcr4S21526.10, Jcr4S21553.30, Jcr4S21783.10, Jcr4S21863.10, Jcr4S21935.10, Jcr4S22238.10, Jcr4S22322.10, Jcr4S22649.10,
Jcr4S22673.10, Jcr4S22895.20, Jcr4S24065.10, Jcr4S24395.10, Jcr4S24679.10, Jcr4S25187.10, Jcr4S25262.10, Jcr4S25785.10, Jcr4S25853.20, Jcr4S25878.20, Jcr4S25899.10, Jcr4S26209.20, Jcr4S26233.20, Jcr4S26891.20, Jcr4S27069.10, Jcr4S27293.10, Jcr4S27309.10, Jcr4S27570.10, Jcr4S28235.30, Jcr4S28247.20, Jcr4S28332.20, Jcr4S28342.10, Jcr4S28531.10, Jcr4U28955.10, Jcr4U29223.10,
Jcr4U29348.10, Jcr4U29575.10, Jcr4U29846.10, Jcr4U30876.10, Jcr4U31003.10, Jcr4U31346.10, Jcr4U31424.10, Jcr4U31463.10, Jcr4U31896.30, Jcr4U32121.10, Jcr4U32128.10, Jcr4U32316.10, Jcr4U32324.10, Jcr4U32532.20, Jcr4U32631.10, Jcr4U33209.10, Jcr4U37753.10, Jcr4U38845.10

Regulon: Jcr4S05562.10 targets
